A KEGG organism pathway
Organism: Microbacterium foliorum (Prokaryotes > Bacteria > Actinomycetota > Microbacterium)
Genes are placed on KEGG's reference pathway by orthology. The organism may not use every step.

## Reaction sequence 1 (genes listed for only part of it)
1) Tetrahydrofolate <=> 5,10-Methylenetetrahydrofolate. 5,10-Methylenetetrahydrofolate + Glycine + H2O <=> Tetrahydrofolate + L-Serine (R00945, EC 2.1.2.1). Catalysed by glycine hydroxymethyltransferase: DXT68_04760.
2) 5,10-Methylenetetrahydrofolate <=> 5,10-Methenyltetrahydrofolate. 5,10-Methylenetetrahydrofolate + NADP+ <=> 5,10-Methenyltetrahydrofolate + NADPH (R01220, EC 1.5.1.5). Catalysed by methylenetetrahydrofolate dehydrogenase (NADP+) / methenyltetrahydrofolate cyclohydrolase: DXT68_04765.
3) 5,10-Methenyltetrahydrofolate <=> 10-Formyltetrahydrofolate. 5,10-Methenyltetrahydrofolate + H2O <=> 10-Formyltetrahydrofolate + H+ (R01655, EC 3.5.4.9). Catalysed by methylenetetrahydrofolate dehydrogenase (NADP+) / methenyltetrahydrofolate cyclohydrolase: DXT68_04765.
4) 10-Formyltetrahydrofolate <=> Tetrahydrofolate. Reaction R00943. No gene is listed for this step.

## Further reactions
  Tetrahydrofolate <=> 5,10-Methylenetetrahydrofolate. [Protein]-S8-aminomethyldihydrolipoyllysine + Tetrahydrofolate <=> Dihydrolipoylprotein + 5,10-Methylenetetrahydrofolate + Ammonia (R04125, EC 2.1.2.10). Catalysed by glycine cleavage system T protein (aminomethyltransferase): DXT68_05620.
  5,10-Methylenetetrahydrofolate <=> Dihydrofolate. dUMP + 5,10-Methylenetetrahydrofolate <=> Dihydrofolate + dTMP (R02101, EC 2.1.1.45). Catalysed by thymidylate synthase: DXT68_07015.
  Dihydrofolate <=> Tetrahydrofolate. Tetrahydrofolate + NAD+ <=> Dihydrofolate + NADH + H+ (R00936, EC 1.5.1.3). Catalysed by dihydrofolate reductase: DXT68_07020.
  Dihydrofolate <=> Tetrahydrofolate. Tetrahydrofolate + NADP+ <=> Dihydrofolate + NADPH + H+ (R00939, EC 1.5.1.3). Catalysed by dihydrofolate reductase: DXT68_07020.
  5,10-Methenyltetrahydrofolate => Folinic acid. Folinic acid <=> 5,10-Methenyltetrahydrofolate + H2O (R02300, EC 2.1.2.10). Catalysed by glycine cleavage system T protein (aminomethyltransferase): DXT68_05620.
  Folinic acid => 5,10-Methenyltetrahydrofolate. ATP + Folinic acid + H+ <=> ADP + Orthophosphate + 5,10-Methenyltetrahydrofolate (R02301, EC 6.3.3.2). Catalysed by 5-formyltetrahydrofolate cyclo-ligase: DXT68_12150.
  5,10-Methenyltetrahydrofolate => Tetrahydrofolate. 5'-Phosphoribosylglycinamide + 5,10-Methenyltetrahydrofolate + H2O <=> 5'-Phosphoribosyl-N-formylglycinamide + Tetrahydrofolate (R04326, EC 2.1.2.2). Catalysed by phosphoribosylglycinamide formyltransferase 1: DXT68_04625.
  10-Formyltetrahydrofolate => Tetrahydrofolate. 10-Formyltetrahydrofolate + H2O <=> Formate + Tetrahydrofolate (R00944, EC 3.5.1.10). Catalysed by formyltetrahydrofolate deformylase: purU (DXT68_13670).
  10-Formyltetrahydrofolate => Tetrahydrofolate. L-Methionyl-tRNA + 10-Formyltetrahydrofolate <=> Tetrahydrofolate + N-Formylmethionyl-tRNA (R03940, EC 2.1.2.9). Catalysed by methionyl-tRNA formyltransferase: fmt (DXT68_08385).
  10-Formyltetrahydrofolate <=> Tetrahydrofolate. 10-Formyltetrahydrofolate + 5'-Phosphoribosylglycinamide <=> Tetrahydrofolate + 5'-Phosphoribosyl-N-formylglycinamide (R04325, EC 2.1.2.2). Catalysed by phosphoribosylglycinamide formyltransferase 1: DXT68_04625.
  10-Formyltetrahydrofolate <=> Tetrahydrofolate. 10-Formyltetrahydrofolate + 1-(5'-Phosphoribosyl)-5-amino-4-imidazolecarboxamide <=> Tetrahydrofolate + 1-(5'-Phosphoribosyl)-5-formamido-4-imidazolecarboxamide (R04560, EC 2.1.2.3). Catalysed by phosphoribosylaminoimidazolecarboxamide formyltransferase / IMP cyclohydrolase: DXT68_04630.
  Folate => Tetrahydrofolate. Tetrahydrofolate + 2 NAD+ <=> Folate + 2 NADH + 2 H+ (R00937, EC 1.5.1.3). Catalysed by dihydrofolate reductase: DXT68_07020.
  Folate => Tetrahydrofolate. Tetrahydrofolate + 2 NADP+ <=> Folate + 2 NADPH + 2 H+ (R00940, EC 1.5.1.3). Catalysed by dihydrofolate reductase: DXT68_07020.
  Folate <=> Dihydrofolate. Dihydrofolate + NAD+ <=> Folate + NADH + H+ (R02235, EC 1.5.1.3). Catalysed by dihydrofolate reductase: DXT68_07020.
  Folate <=> Dihydrofolate. Dihydrofolate + NADP+ <=> Folate + NADPH + H+ (R02236, EC 1.5.1.3). Catalysed by dihydrofolate reductase: DXT68_07020.

This pathway is One carbon pool by folate - Microbacterium foliorum.
KEGG pathway mfol00670
Class: Metabolism > Metabolism of cofactors and vitamins

## Modules complete in this genome
  Glycine cleavage system (M00621)
